Organism: Glycine max
Source: MapMan bin assignment (MapMan store resource 533)

Genes assigned to this bin (2):
- LOC100816419 (pre-mRNA-processing factor 17)
- LOC100778138 (pre-mRNA-processing factor 17)

MapMan bin: RNA processing > pre-RNA splicing > spliceosome-associated non-snRNP MOS4-associated complex (MAC) > associated components > component Prp17
Identifier: 16.1.3.2.11
Parent bin: RNA processing > pre-RNA splicing > spliceosome-associated non-snRNP MOS4-associated complex (MAC) > associated components
